Zebrafish-GEM: Androgen metabolism
Organism: Danio rerio
34 reactions and 23 genes.

1. cytochrome P450 (pregnenolone) (MAR01945), EC 1.14.14.19
   H+ + NADPH + O2 + pregnenolone → 17alpha-hydroxypregnenolone + H2O + NADP+  (endoplasmic reticulum)
   Genes: cyp17a1

2. cytochrome P450 (17alpha-hydroxypregnenolone) (MAR01960), EC 1.14.99.-
   17alpha-hydroxypregnenolone + NADPH + O2 ⇌ acetate + dehydroepiandrosterone + H2O + NADP+  (endoplasmic reticulum)
   Genes: cyp17a1
   Evidence: PMID 7578007, 10049998

3. dehydroepiandrosterone:NAD+ oxidoreductase (MAR01968), EC 1.1.1.145
   dehydroepiandrosterone + NAD+ → 5-androstene-3,17-dione + H+ + NADH  (endoplasmic reticulum)
   Genes: hsd3b1 or hsd3b2

4. steroid Delta-isomerase (5-androstene-3,17-dione) (MAR01971), EC 5.3.3.1
   5-androstene-3,17-dione + H+ + NAD+ → 4-androstene-3,17-dione + NADH  (endoplasmic reticulum)
   Genes: hsd3b1 or hsd3b2
   Evidence: PMID 2243100, 9536209

5. testosterone:NADP+ 17-oxidoreductase (MAR01974), EC 1.1.1.62, 1.1.1.64
   4-androstene-3,17-dione + H+ + NADPH → NADP+ + testosterone  (endoplasmic reticulum)
   Genes: rdh1 or hsd17b1 or hsd17b3 or hsd17b7 or hsd17b12a or hsd17b12b or zgc:56622
   Evidence: PMID 10049998

6. dihydrotestosterone:NADP+ delta4-oxidoreductase (MAR01977), EC 1.3.1.22
   H+ + NADPH + testosterone → 5-alpha-dihydrotestosterone + NADP+  (endoplasmic reticulum)
   Genes: srd5a3 or srd5a1 or srd5a2b
   Evidence: PMID 2339109, 1944596, 9208814, 17986282, 9536209

7. 3beta-hydroxy-Delta(5)-steroid dehydrogenase (5-alpha-dihydrotestosterone) (MAR02024), EC 1.1.1.145
   5-alpha-dihydrotestosterone + NADH ⇌ androstenediol + H+ + NAD+  (endoplasmic reticulum)
   Genes: hsd3b1 or hsd3b2
   Evidence: PMID 11134149, 10487690

8. Steryl-Sulfatase (MAR03601), EC 3.1.6.2
   5-alpha-dihydrotestosterone + H+ + sulfate ⇌ 5alpha-dihydrotestosterone-sulfate + H2O  (endoplasmic reticulum)
   Genes: sts
   Evidence: PMID 11886493

9. 5alpha-androstane-3,17-dione:NADP+ delta4-oxidoreductase (MAR02015), EC 1.3.1.22
   4-androstene-3,17-dione + H+ + NADPH ⇌ 5alpha-androstane-3,17-dione + NADP+  (endoplasmic reticulum)
   Genes: srd5a3 or srd5a1 or srd5a2b

10. Androsterone:NAD+ oxidoreductase (MAR02017), EC 1.1.1.209, 1.1.1.213, 1.1.1.50
   5alpha-androstane-3,17-dione + H+ + NADH → androsterone + NAD+  (endoplasmic reticulum)
   Genes: zgc:56622

11. Steryl-Sulfatase (MAR03603), EC 3.1.6.2
   androsterone + H+ + sulfate ⇌ androsterone sulfate + H2O  (endoplasmic reticulum)
   Genes: sts
   Evidence: PMID 2969800

12. Androsterone:NADP+ oxidoreductase (MAR02019), EC 1.1.1.209, 1.1.1.213, 1.1.1.50
   5alpha-androstane-3,17-dione + H+ + NADPH → androsterone + NADP+  (endoplasmic reticulum)
   Genes: zgc:56622

13. Androsterone:NAD+ oxidoreductase (MAR02016), EC 1.1.1.209, 1.1.1.213, 1.1.1.50
   5alpha-androstane-3,17-dione + H+ + NADH → androsterone + NAD+  (cytosol)
   Genes: zgc:56622

14. steroid sulfatase (androsterone sulfate) (MAR02020), EC 3.1.6.2
   androsterone sulfate + H2O ⇌ androsterone + H+ + sulfate  (cytosol)
   Genes: sts
   Evidence: PMID 2969800

15. steroid sulfatase (5-alpha-dihydrotestosterone) (MAR02025), EC 3.1.6.2
   5-alpha-dihydrotestosterone + H+ + sulfate ⇌ 5alpha-dihydrotestosterone-sulfate + H2O  (cytosol)
   Genes: sts
   Evidence: PMID 11886493

16. Androsterone:NADP+ oxidoreductase (MAR02018), EC 1.1.1.209, 1.1.1.213, 1.1.1.50
   5alpha-androstane-3,17-dione + H+ + NADPH → androsterone + NADP+  (cytosol)
   Genes: zgc:56622

17. 3Beta-Hydroxy-Delta5-Steroid Dehydrogenase (MAR03400), EC 1.1.1.145
   androstenediol + H+ + NAD+ ⇌ 5-alpha-dihydrotestosterone + NADH  (mitochondria)
   Genes: hsd3b1 or hsd3b2
   Evidence: PMID 10487690, 11134149

18. Steryl-Sulfatase (MAR03600), EC 3.1.6.2
   5-alpha-dihydrotestosterone + H+ + sulfate ⇌ 5alpha-dihydrotestosterone-sulfate + H2O  (lysosome)
   Genes: sts
   Evidence: PMID 11886493

19. Steryl-Sulfatase (MAR03602), EC 3.1.6.2
   androsterone + H+ + sulfate ⇌ androsterone sulfate + H2O  (lysosome)
   Genes: sts
   Evidence: PMID 2969800

20. cytochrome P450 (pregnenolone) (MAR01944), EC 1.14.14.19
   H+ + NADPH + O2 + pregnenolone → 17alpha-hydroxypregnenolone + H2O + NADP+  (cytosol)
   Genes: cyp17a1
   Evidence: PMID 10406467

21. cytochrome P450 (17alpha-hydroxypregnenolone) (MAR01958), EC 1.14.14.32
   17alpha-hydroxypregnenolone + 2 H+ + 2 NADPH + O2 → acetaldehyde + dehydroepiandrosterone + 2 H2O + 2 NADP+  (cytosol)
   Genes: cyp17a1
   Evidence: PMID 10406467, 9536209

22. dehydroepiandrosterone:NAD+ oxidoreductase (MAR01967), EC 1.1.1.145
   dehydroepiandrosterone + NAD+ → 5-androstene-3,17-dione + H+ + NADH  (cytosol)
   Genes: hsd3b1 or hsd3b2

23. steroid Delta-isomerase (5-androstene-3,17-dione) (MAR01970), EC 5.3.3.1
   5-androstene-3,17-dione + H+ + NAD+ → 4-androstene-3,17-dione + NADH  (cytosol)
   Genes: hsd3b1 or hsd3b2
   Evidence: PMID 2243100, 9536209

24. testosterone:NADP+ 17-oxidoreductase (MAR01973), EC 1.1.1.62, 1.1.1.64
   4-androstene-3,17-dione + H+ + NADPH → NADP+ + testosterone  (cytosol)
   Genes: rdh1 or hsd17b2 or hsd17b1 or hsd17b3 or hsd17b7 or zgc:56622 or hsd17b8
   Evidence: PMID 2197970, 8547185, 8075637, 9536209, 10049998

25. dihydrotestosterone:NADP+ delta4-oxidoreductase (MAR01976), EC 1.3.1.22
   H+ + NADPH + testosterone → 5-alpha-dihydrotestosterone + NADP+  (cytosol)
   Genes: srd5a3 or srd5a1 or srd5a2b
   Evidence: PMID 2339109, 1944596, 9208814, 17986282, 9536209

26. 3beta-hydroxy-Delta(5)-steroid dehydrogenase (5-alpha-dihydrotestosterone) (MAR02022), EC 1.1.1.145
   5-alpha-dihydrotestosterone + NADH ⇌ androstenediol + H+ + NAD+  (cytosol)
   Genes: hsd3b1 or hsd3b2
   Evidence: PMID 11134149, 10487690

27. 3'-phosphoadenylylsulfate:alcohol sulfotransferase (MAR01969), EC 2.8.2.4
   dehydroepiandrosterone + PAPS → dehydroepiandrosterone sulfate + H+ + PAP  (cytosol)
   Genes: sult1st1 or sult1st2 or sult1st3 or sult1st4 or sult1st7 or sult1st9
   Evidence: PMID 7589785, 10049998

28. cytochrome P450 (17alpha-hydroxypregnenolone) (MAR01959), EC 1.14.99.-
   17alpha-hydroxypregnenolone + NADPH + O2 → acetate + dehydroepiandrosterone + H2O + NADP+  (cytosol)
   Genes: cyp17a1
   Evidence: PMID 7578007, 10049998

29. sulfotransferase (17alpha-hydroxypregnenolone) (MAR01962), EC 2.8.2.2
   17alpha-hydroxypregnenolone + PAPS → 17alpha-hydroxypregnenolone sulfate + H+ + PAP  (cytosol)
   Genes: sult2st3
   Evidence: PMID 1606923, 10049998

30. steroid sulfatase (17alpha-hydroxypregnenolone sulfate) (MAR01963), EC 3.1.6.2
   17alpha-hydroxypregnenolone sulfate + H2O → 17alpha-hydroxypregnenolone + H+ + sulfate  (cytosol)
   Genes: sts
   Evidence: PMID 1606923, 10049998

31. 17alpha-Hydroxypregnenolone:NAD+ 3-oxidoreductase (MAR01982), EC 1.1.1.145
   17alpha-hydroxypregnenolone + NAD+ → H+ + NADH + pregn-5-ene-3,20-dione-17-ol  (cytosol)
   Genes: hsd3b1 or hsd3b2
   Evidence: PMID 2243100, 2770297, 1944309, 12832414

32. steroid Delta-isomerase (pregn-5-ene-3,20-dione-17-ol) (MAR01983), EC 5.3.3.1
   pregn-5-ene-3,20-dione-17-ol → 17alpha-hydroxyprogesterone  (cytosol)
   Genes: hsd3b1 or hsd3b2
   Evidence: PMID 2243100

33. 3'-phosphoadenylyl-sulfate:pregnenolone sulfotransferase (MAR01952), EC 2.8.2.2
   PAPS + pregnenolone → H+ + PAP + pregnenolone sulfate  (cytosol)
   Genes: sult2st3

34. Pregnenolone-sulfate sulfohydrolase (MAR01953), EC 3.1.6.2
   H2O + pregnenolone sulfate → H+ + pregnenolone + sulfate  (cytosol)
   Genes: sts
   Evidence: PMID 10049998, 1606923